L-isoleucine biosynthesis in Pseudomonas abyssi

Class: Amino-acid biosynthesis. Proteins placed by automatic annotation (unreviewed entries).

Sub-pathway: 2-oxobutanoate from L-threonine
Step 1 of 1: threonine ammonia-lyase (EC 4.3.1.19). Genes: ilvA (CNQ84_11440, A0A2A3MHE4), ilvA (CNQ84_04950, A0A2A3MK19)
  L-threonine = 2-oxobutanoate + NH4(+) [RHEA:22108]

Sub-pathway: L-isoleucine from 2-oxobutanoate
Step 1 of 4: acetolactate synthase (EC 2.2.1.6). Genes: CNQ84_17160 (A0A2A3MDK3), CNQ84_17155 (A0A2A3MDR3), ASB58_16225 (A0A395R034)
  2 pyruvate + H(+) = (2S)-2-acetolactate + CO2 [RHEA:25249]
Step 2 of 4: ketol-acid reductoisomerase (NADP(+)) (EC 1.1.1.86); ketol-acid reductoisomerase [NAD(P)(+)] (EC 1.1.1.383). Genes: ilvC (CNQ84_17150, A0A2A3MDF9)
  (2R)-2,3-dihydroxy-3-methylbutanoate + NADP(+) = (2S)-2-acetolactate + NADPH + H(+) [RHEA:22068]
  (2R,3R)-2,3-dihydroxy-3-methylpentanoate + NADP(+) = (S)-2-ethyl-2-hydroxy-3-oxobutanoate + NADPH + H(+) [RHEA:13493]
Step 3 of 4: dihydroxy-acid dehydratase (EC 4.2.1.9). Genes: ilvD (CNQ84_05175, A0A2A3MK59)
  (2R)-2,3-dihydroxy-3-methylbutanoate = 3-methyl-2-oxobutanoate + H2O [RHEA:24809]
  (2R,3R)-2,3-dihydroxy-3-methylpentanoate = (S)-3-methyl-2-oxopentanoate + H2O [RHEA:27694]
Step 4 of 4: branched-chain-amino-acid transaminase (EC 2.6.1.42). Genes: ilvE (CNQ84_02675, A0A2A3MMA2)
  L-leucine + 2-oxoglutarate = 4-methyl-2-oxopentanoate + L-glutamate [RHEA:18321]
  L-isoleucine + 2-oxoglutarate = (S)-3-methyl-2-oxopentanoate + L-glutamate [RHEA:24801]
  L-valine + 2-oxoglutarate = 3-methyl-2-oxobutanoate + L-glutamate [RHEA:24813]

Not placed at a step:
Other members. Genes: ilvH (ASB58_16220, A0ACD6B2L7), ilvC (ASB58_16215, A0ACD6B2M1), ilvA (ASB58_00440, A0ACD6B3Z6), ilvD (ASB58_00655, A0ACD6B421), ilvE (ASB58_02270, A0ACD6B4M0)
